GMP biosynthesis in Sphingobium jiangsuense

Class: Purine metabolism. Proteins placed by automatic annotation (unreviewed entries).

Sub-pathway: GMP from XMP (L-Gln route)
Step 1 of 1: GMP synthase (glutamine-hydrolyzing) (EC 6.3.5.2). Genes: guaA (GGR43_001308, A0A7W6BES0)
  XMP + L-glutamine + ATP + H2O = GMP + L-glutamate + AMP + diphosphate + 2 H(+) [RHEA:11680]
